L-valine degradation in Didymella exigua CBS 183.55

Class: Amino-acid degradation. Proteins placed by automatic annotation (unreviewed entries).

Member: 3-hydroxyisobutyrate dehydrogenase (EC 1.1.1.31). Genes: M421DRAFT_421109 (A0A6A5RJV8)
  3-hydroxy-2-methylpropanoate + NAD(+) = 2-methyl-3-oxopropanoate + NADH + H(+) [RHEA:17681]
